One subsystem of Path2Models BMID000000141409, a genome-scale metabolic model of Moniliophthora perniciosa (strain FA553 / isolate CP02): 8 reactions and 11 genes.
The model assigns no subsystems; reactions are grouped by the KEGG pathway of their KEGG reaction, so a group may be only a fragment of its pathway. Arrows are two-way because the pipeline did not curate directions.

reaction | equation | compartment | EC | gene rule | PMID
Hydroquinone:oxygen oxidoreductase | 2 H2O + 2 1,4-benzoquinone <-> 2 hydroquinone + dioxygen | intracellular | 1.14.18.1 | MPER_00316 or MPER_10173 or MPER_11172 | -
riboflavin-5-phosphate phosphohydrolase (acid optimum) | H2O + flavin mononucleotide <-> riboflavin + phosphate | intracellular | 3.1.3.-, 3.1.3.2 | MPER_05831 or MPER_10085 or MPER_14483 | -
ATP:riboflavin 5'-phosphotransferase | H(+) + flavin mononucleotide + ADP <-> riboflavin + ATP | intracellular | 2.7.1.26 | MPER_09259 | -
6,7-Dimethyl-8-(1-D-ribityl)lumazine:6,7-dimethyl-8-(1-D-ribityl)lumazine 2,3-butanediyltransferase | H(+) + riboflavin + 5-amino-6-(D-ribitylamino)uracil <-> H(+) + 2 6,7-dimethyl-8-(1-D-ribityl)lumazine | intracellular | 2.5.1.9 | MPER_06130 | -
5-amino-6-(D-ribitylamino)uracil butanedionetransferase | H(+) + 6,7-dimethyl-8-(1-D-ribityl)lumazine + 2 H2O + phosphate <-> H(+) + 1-deoxy-L-glycero-tetrulose 4-phosphate + 5-amino-6-(D-ribitylamino)uracil | intracellular | 2.5.1.78, 2.5.1.9 | MPER_06222 | -
D-ribulose 5-phosphate formate-lyase (L-3,4-dihydroxybutan-2-one 4-phosphate-forming) | H(+) + 1-deoxy-L-glycero-tetrulose 4-phosphate + formate <-> D-ribulose 5-phosphate(2-) | intracellular | 4.1.99.12 | MPER_12244 | -
CTP:riboflavin 5'-phosphotransferase | H(+) + CDP + flavin mononucleotide <-> riboflavin + CTP(3-) | intracellular | 2.7.1.161 | MPER_09259 | -
GTP 7,8-8,9-dihydrolase (diphosphate-forming) | 3 H2O + GTP <-> 2 H(+) + diphosphate(3-) + formate + 2,5-diamino-4-hydroxy-6-(5-phosphonatoribosylamino)pyrimidine(3-) | intracellular | 3.5.4.25 | MPER_08984 | -

Subsystem: Riboflavin metabolism